# Staphylococcus aureus subsp. aureus USA300_FPR3757

Carbohydrate-active enzymes of this genome, by CAZy family (locus or protein name [GenBank protein]).
Taxonomy ID: 451515
Lineage: cellular organisms; Bacteria; Bacillati; Bacillota; Bacilli; Caryophanales; Staphylococcaceae; Staphylococcus; Staphylococcus aureus; Staphylococcus aureus subsp. aureus USA300
Glycoside Hydrolases (GH) in 10 proteins; GlycosylTransferases (GT) in 22 proteins; Polysaccharide Lyases (PL) in 1 proteins; Carbohydrate Esterases (CE) in 2 proteins; Carbohydrate-Binding Modules (CBM) in 3 proteins

GH1
  SAUSA300_2149 [ABD21770.1]
  SAUSA300_0260 [ABD21987.1]
GH13
  SAUSA300_0449 [ABD20680.1]
  SAUSA300_1456 [ABD20873.1]
GH32
  SAUSA300_1994 [ABD22562.1]
GH73
  SAUSA300_2256 [ABD20782.1]
  SAUSA300_1720 [ABD21701.1]
  SAUSA300_2579 [ABD22375.1]
  SAUSA300_0955 [ABD22514.1]
GH170
  6-phospho-N-acetylmuramidase (MupG; SAUSA300_0192) [ABD22197.1]
GT2
  SAUSA300_0627 (TagX) [ABD20522.1]
  SAUSA300_0689 [ABD20815.1]
  SAUSA300_0252 [ABD20895.1]
  SAUSA300_2500 [ABD21704.1]
  SAUSA300_2600 [ABD22205.1]
GT4
  SAUSA300_0939 [ABD21315.1]
  SAUSA300_0132 [ABD21544.1]
  UDP-GlcNAc: seryl-peptide α-N-acetylglucosaminyltransferase (SdgB; SAUSA300_0550) [ABD21647.1]
  UDP-GlcNAc: aGlcNAc-O-Ser-peptide α-N-acetylglucosaminyltransferase (SdgA; SAUSA300_0549) [ABD21657.1]
  SAUSA300_0160 [ABD22389.1]
  SAUSA300_1349 [ABD22485.1]
  SAUSA300_0163 [ABD22655.1]
  SAUSA300_2583 [ABD22740.1]
GT8
  SAUSA300_2582 [ABD21874.1]
GT26
  SAUSA300_0623 [ABD21430.1]
GT28
  SAUSA300_0918 [ABD21520.1]
  SAUSA300_1311 (MurG) [ABD22574.1]
GT51
  SAUSA300_1855 [ABD20655.1]
  SAUSA300_1676 [ABD22373.1]
  SAUSA300_1341 [ABD22565.1]
GT119
  SAUSA300_1013 [ABD22865.1]
  SAUSA300_2040 [ABD21073.1]
PL8
  SAUSA300_2161 [ABD22109.1]
CE4
  SAUSA300_2601 [ABD21696.1]
CE9
  SAUSA300_0686 [ABD21812.1]
CBM50
  SAUSA300_1140 (LytN) [ABD22392.1]
CBM50+CBM50
  SAUSA300_0651 [ABD21196.1]
CBM50+CBM50+CBM50
  SAUSA300_0438 [ABD20550.1]